Pathway: Glycine, serine and threonine metabolism - Cutibacterium avidum
KEGG pathway pra00260
Organism: Cutibacterium avidum (Prokaryotes > Bacteria > Actinomycetota > Cutibacterium)
The steps and any description are KEGG's general ones. This genome's genes are matched to them by orthology.
Class: Metabolism > Amino acid metabolism

Serine is derived from 3-phospho-D-glycerate, an intermediate of glycolysis, and glycine is derived from serine. Threonine is an essential amino acid, which animals cannot synthesize. In bacteria and plants, threonine is derived from aspartate.

[Threonine biosynthesis, aspartate => homoserine => threonine (module M00018, complete in this genome)]
1) L-Aspartate => 4-Phospho-L-aspartate. ATP + L-Aspartate <=> ADP + 4-Phospho-L-aspartate (R00480, EC 2.7.2.4). Catalysed by aspartate kinase: PALO_00150.
2) 4-Phospho-L-aspartate => L-Aspartate 4-semialdehyde. L-Aspartate 4-semialdehyde + Orthophosphate + NADP+ <=> 4-Phospho-L-aspartate + NADPH + H+ (R02291, EC 1.2.1.11). Catalysed by aspartate-semialdehyde dehydrogenase: PALO_08975.
3) L-Aspartate 4-semialdehyde <=> L-Homoserine. L-Homoserine + NAD+ <=> L-Aspartate 4-semialdehyde + NADH + H+ (R01773, EC 1.1.1.3). Catalysed by homoserine dehydrogenase: PALO_04665. Alternatively: L-Homoserine + NADP+ <=> L-Aspartate 4-semialdehyde + NADPH + H+ (R01775, EC 1.1.1.3). Catalysed by homoserine dehydrogenase: PALO_04665.
4) L-Homoserine => O-Phospho-L-homoserine. ATP + L-Homoserine <=> ADP + O-Phospho-L-homoserine (R01771, EC 2.7.1.39). Catalysed by homoserine kinase: PALO_04675.
5) O-Phospho-L-homoserine => L-Threonine. O-Phospho-L-homoserine + H2O <=> L-Threonine + Orthophosphate (R01466, EC 4.2.3.1). Catalysed by threonine synthase: PALO_04670.

[Serine biosynthesis, glycerate-3P => serine (module M00020, complete in this genome)]
1) 3-Phospho-D-glycerate <=> 3-Phosphonooxypyruvate. 3-Phospho-D-glycerate + NAD+ <=> 3-Phosphonooxypyruvate + NADH + H+ (R01513, EC 1.1.1.95). Catalysed by D-3-phosphoglycerate dehydrogenase / 2-oxoglutarate reductase: PALO_04585.
2) 3-Phosphonooxypyruvate <=> O-Phospho-L-serine. O-Phospho-L-serine + 2-Oxoglutarate <=> 3-Phosphonooxypyruvate + L-Glutamate (R04173, EC 2.6.1.52). Catalysed by phosphoserine aminotransferase: PALO_08340.
3) O-Phospho-L-serine => L-Serine. O-Phospho-L-serine + H2O <=> L-Serine + Orthophosphate (R00582, EC 3.1.3.3). Catalysed by phosphoserine phosphatase: PALO_00730.

[Glycine cleavage system (module M00621, complete in this genome)]
1) Glycine + Lipoylprotein <=> [Protein]-S8-aminomethyldihydrolipoyllysine + CO2 (R03425, EC 1.4.4.2). Catalysed by glycine cleavage system P protein (glycine dehydrogenase): PALO_07110.
2) [Protein]-S8-aminomethyldihydrolipoyllysine + Tetrahydrofolate <=> Dihydrolipoylprotein + 5,10-Methylenetetrahydrofolate + Ammonia (R04125, EC 2.1.2.10). Catalysed by glycine cleavage system T protein (aminomethyltransferase): gcvT (PALO_07100).
3) Dihydrolipoylprotein => Lipoylprotein. Dihydrolipoylprotein + NAD+ <=> Lipoylprotein + NADH + H+ (R03815, EC 1.8.1.4). Catalysed by dihydrolipoyl dehydrogenase: PALO_04850.
4) From the substrate of step 2: Glycine + Tetrahydrofolate => Ammonia + 5,10-Methylenetetrahydrofolate. Glycine + Tetrahydrofolate + NAD+ <=> 5,10-Methylenetetrahydrofolate + Ammonia + CO2 + NADH + H+ (R01221, EC 1.4.1.27). Catalysed by glycine cleavage system P protein (glycine dehydrogenase): PALO_07110; dihydrolipoyl dehydrogenase: PALO_04850; glycine cleavage system T protein (aminomethyltransferase): gcvT; glycine cleavage system H protein: PALO_05580, PALO_07105.

[Further reactions]
* Glycine <=> L-Serine. 5,10-Methylenetetrahydrofolate + Glycine + H2O <=> Tetrahydrofolate + L-Serine (R00945, EC 2.1.2.1). Catalysed by glycine hydroxymethyltransferase: PALO_08720.
* L-Serine => Pyruvate. L-Serine <=> Pyruvate + Ammonia (R00220, EC 4.3.1.17, 4.3.1.19). Catalysed by L-serine dehydratase: PALO_08635; threonine dehydratase: PALO_08915.
* Glycine <=> L-2-Amino-3-oxobutanoic acid. Acetyl-CoA + Glycine <=> CoA + L-2-Amino-3-oxobutanoic acid (R00371, EC 2.3.1.29). Catalysed by glycine C-acetyltransferase: PALO_08605.
* Aminoacetone => Methylglyoxal. Aminoacetone + H2O + Oxygen <=> Methylglyoxal + Ammonia + Hydrogen peroxide (R02529, EC 1.4.3.4). Catalysed by monoamine oxidase: PALO_09275.
* L-Threonine => 2-Oxobutanoate. L-Threonine <=> 2-Oxobutanoate + Ammonia (R00996, EC 4.3.1.19). Catalysed by threonine dehydratase: PALO_08915.
* L-Threonine => L-2-Amino-3-oxobutanoic acid. L-Threonine + NAD+ <=> L-2-Amino-3-oxobutanoic acid + NADH + H+ (R01465, EC 1.1.1.103). Catalysed by threonine 3-dehydrogenase: tdh (PALO_08610).
* L-Serine => L-Tryptophan. L-Serine + Indoleglycerol phosphate <=> L-Tryptophan + D-Glyceraldehyde 3-phosphate + H2O (R02722, EC 4.2.1.20). Catalysed by tryptophan synthase alpha chain: trpA (PALO_05275); tryptophan synthase beta chain: PALO_05280.
* D-Glycerate => 2-Phospho-D-glycerate. D-Glycerate + ATP <=> 2-Phospho-D-glycerate + ADP (R08572, EC 2.7.1.165). Catalysed by glycerate 2-kinase: PALO_10810.
* 2-Phospho-D-glycerate <=> 3-Phospho-D-glycerate (R01518, EC 5.4.2.11). Catalysed by 2,3-bisphosphoglycerate-dependent phosphoglycerate mutase: PALO_06840, PALO_08745; 2,3-bisphosphoglycerate-dependent phosphoglycerate mutase: PALO_08555.

[Compounds on the reference map, across all species]
CO2; Ammonia; Pyruvate; Glycine; Glyoxylate; L-Aspartate; L-Serine; L-Tryptophan; L-Cysteine; Tetrahydrofolate; 2-Oxobutanoate; Choline; 5,10-Methylenetetrahydrofolate; Hydroxypyruvate; L-Threonine; 3-Phospho-D-glycerate; Sarcosine; D-Glycerate; L-Homoserine; Creatine; 5-Aminolevulinate; L-Aspartate 4-semialdehyde; Methylglyoxal; Betaine aldehyde; Guanidinoacetate; 2-Phospho-D-glycerate; Betaine; D-Serine; 1,3-Diaminopropane; O-Phospho-L-serine; N,N-Dimethylglycine; O-Phospho-L-homoserine; [Protein]-S8-aminomethyldihydrolipoyllysine; Aminoacetone; Lipoylprotein; L-Cystathionine; Phosphatidylserine; Dihydrolipoylprotein; 4-Phospho-L-aspartate; (R)-1-Aminopropan-2-ol; 3-Phosphonooxypyruvate; L-2,4-Diaminobutanoate; L-2-Amino-3-oxobutanoic acid; L-Allothreonine; Ectoine; N(gamma)-Acetyldiaminobutyrate; 5-Hydroxyectoine; N(alpha)-Acetyl-L-2,4-diaminobutyrate

[Modules complete in this genome]
* Serine biosynthesis, glycerate-3P => serine (M00020)
* Threonine biosynthesis, aspartate => homoserine => threonine (M00018)
* Glycine cleavage system (M00621)

[Related pathways]
* Glycolysis / Gluconeogenesis; Citrate cycle (TCA cycle); Purine metabolism; Alanine, aspartate and glutamate metabolism; Cysteine and methionine metabolism; Valine, leucine and isoleucine biosynthesis; Lysine biosynthesis; Arginine and proline metabolism; Cyanoamino acid metabolism; D-Amino acid metabolism; Glycerophospholipid metabolism; Sphingolipid metabolism; Pyruvate metabolism; Glyoxylate and dicarboxylate metabolism; Propanoate metabolism; Methane metabolism; Porphyrin metabolism; Sulfur metabolism
